Organism: Trabulsiella odontotermitis. Proteins placed by automatic annotation (unreviewed entries).

Sub-pathway: FMN from riboflavin (ATP route)
Step 1 of 1: riboflavin kinase (EC 2.7.1.26); FAD synthase (EC 2.7.7.2). Genes: GM31_11615 (A0A0L0GKE0)
  riboflavin + ATP = FMN + ADP + H(+) [RHEA:14357]
  FMN + ATP + H(+) = FAD + diphosphate [RHEA:17237]

Pathway: FMN biosynthesis (cofactor biosynthesis) in Trabulsiella odontotermitis.
